A KEGG organism pathway
Organism: Kwoniella bestiolae (Eukaryotes > Fungi > Basidiomycetes > Tremellomycetes)
Genes are placed on KEGG's reference pathway by orthology. The organism may not use every step.

## Genes
- I302_106646 (30210491): (RefSeq) uncharacterized protein [K02999; EC 2.7.7.6]
- I302_102748 (30205840): DNA-directed RNA polymerase I subunit RPA12 [K03000]
- I302_101055 (30208830): (RefSeq) uncharacterized protein [K03002; EC 2.7.7.6]
- I302_103911 (30207015): DNA-directed RNA polymerase I subunit RPA43 [K03004]
- I302_105297 (30212984): DNA-directed RNA polymerase I subunit RPA49 [K03005]
- I302_107697 (30210963): (RefSeq) uncharacterized protein [K03006; EC 2.7.7.6]
- I302_105422 (30213102): DNA-directed RNA polymerases I, II, and III subunit RPABC5 [K03007]
- I302_105144 (30212832): DNA-directed RNA polymerase II subunit RPB11 [K03008]
- I302_100851 (30208623): DNA-directed RNA polymerases I, II, and III subunit RPABC4 [K03009]
- I302_106663 (30210474): (RefSeq) uncharacterized protein [K03010; EC 2.7.7.6]
- I302_107870 (30210787): DNA-directed RNA polymerase II subunit RPB3 [K03011]
- I302_102705 (30205797): DNA-directed RNA polymerase II subunit RPB4 [K03012]
- I302_102964 (30206059): DNA-directed RNA polymerases I, II, and III subunit RPABC1 [K03013]
- I302_108897 (30212434): DNA-directed RNA polymerases I, II, and III subunit RPABC2 [K03014]
- I302_100857 (30208629): DNA-directed RNA polymerase II subunit RPB7 [K03015]
- I302_108196 (30211837): DNA-directed RNA polymerases I, II, and III subunit RPABC3 [K03016]
- I302_101423 (30204505): (RefSeq) uncharacterized protein [K03018; EC 2.7.7.6]
- I302_107463 (30211195): DNA-directed RNA polymerase III subunit RPC11 [K03019]
- I302_105299 (30212986): DNA-directed RNA polymerases I and III subunit RPAC2 [K03020]
- I302_106362 (30209885): (RefSeq) uncharacterized protein [K03021; EC 2.7.7.6]
- I302_100272 (30208043): DNA-directed RNA polymerase III subunit RPC8 [K03022]
- I302_107872 (30210785): DNA-directed RNA polymerase III subunit RPC3 [K03023]
- I302_100029 (30207800): DNA-directed RNA polymerase III subunit RPC7 [K03024]
- I302_101044 (30208819): DNA-directed RNA polymerase III subunit RPC6 [K03025]
- I302_108624 (30212160): DNA-directed RNA polymerase III subunit RPC4 [K03026]
- I302_106692 (30210445): DNA-directed RNA polymerases I and III subunit RPAC1 [K03027]
- I302_102847 (30205941): DNA-directed RNA polymerase III subunit RPC5 [K14721]

This pathway is RNA polymerase - Kwoniella bestiolae.
KEGG pathway kbi03020
Class: Genetic Information Processing > Transcription
